A KEGG organism pathway
Organism: Rhodoluna lacicola (Prokaryotes > Bacteria > Actinomycetota > Rhodoluna)
Genes are placed on KEGG's reference pathway by orthology. The organism may not use every step.

Reactions:
2-Oxo-3-hydroxy-4-phosphobutanoate <=> O-Phospho-4-hydroxy-L-threonine. O-Phospho-4-hydroxy-L-threonine + 2-Oxoglutarate <=> 2-Oxo-3-hydroxy-4-phosphobutanoate + L-Glutamate (R05085, EC 2.6.1.52). Catalysed by phosphoserine aminotransferase: Rhola_00010370.
Pyridoxine phosphate => Pyridoxal phosphate. Pyridoxine phosphate + Oxygen <=> Hydrogen peroxide + Pyridoxal phosphate (R00278, EC 1.4.3.5). Catalysed by pyridoxamine 5'-phosphate oxidase: Rhola_00013090.
D-Ribose 5-phosphate + D-Glyceraldehyde 3-phosphate + L-Glutamine => Pyridoxal phosphate. D-Ribose 5-phosphate + D-Glyceraldehyde 3-phosphate + L-Glutamine <=> Pyridoxal phosphate + L-Glutamate + 3 H2O + Orthophosphate (R10089, EC 4.3.3.6). Catalysed by pyridoxal 5'-phosphate synthase pdxS subunit: Rhola_00007110; pyridoxal 5'-phosphate synthase pdxT subunit: Rhola_00007120.
O-Phospho-4-hydroxy-L-threonine => 4-Hydroxy-L-threonine. O-Phospho-4-hydroxy-L-threonine + H2O <=> 4-Hydroxy-L-threonine + Orthophosphate (R05086, EC 4.2.3.1). Catalysed by threonine synthase: Rhola_00004120.
Pyridoxine <=> Pyridoxal. Pyridoxine + Oxygen <=> Pyridoxal + Hydrogen peroxide (R01711, EC 1.4.3.5). Catalysed by pyridoxamine 5'-phosphate oxidase: Rhola_00013090.
Pyridoxamine phosphate => Pyridoxal phosphate. Pyridoxamine phosphate + H2O + Oxygen <=> Pyridoxal phosphate + Ammonia + Hydrogen peroxide (R00277, EC 1.4.3.5). Catalysed by pyridoxamine 5'-phosphate oxidase: Rhola_00013090.
Pyridoxamine <=> Pyridoxal. Pyridoxamine + H2O + Oxygen <=> Pyridoxal + Ammonia + Hydrogen peroxide (R01710, EC 1.4.3.5). Catalysed by pyridoxamine 5'-phosphate oxidase: Rhola_00013090.

The pathway described above: Vitamin B6 metabolism - Rhodoluna lacicola
KEGG pathway rla00750
Class: Metabolism > Metabolism of cofactors and vitamins

Modules complete in this genome:
Pyridoxal phosphate biosynthesis, R5P + glyceraldehyde-3P + glutamine => pyridoxal-P (M00916)
